Protein translocation > chloroplast > inner envelope TIC translocation system > AAA-ATPase motor complex > FtsH12-FtsHi subcomplex > component *(FtsH12)
Solanum tuberosum, MapMan bin assignment (Mercator4 v7, UniTato)

Identifier: 23.1.3.4.1.1
Parent bin: Protein translocation > chloroplast > inner envelope TIC translocation system > AAA-ATPase motor complex > FtsH12-FtsHi subcomplex

Genes assigned to this bin (1):
- Soltu.DM.02G018480
